AGORA2 Bacillus cereus Rock3 28: Beta-alanine metabolism
Organism: Bacillus cereus Rock3 28
4 reactions and 8 genes.

1. Aminobutyraldehyde Dehydrogenase, EC 1.2.1.-, 1.2.1.19, 1.2.1.3
   4-Aminobutanal + H2O + NAD+ → 4-Aminobutanoate + 2 H+ + NADH  (cytosol)
   Genes: Bacillus_cereus_Rock3_28__.RAST.CDS.5881 or Bacillus_cereus_Rock3_28__.RAST.CDS.885 or Bacillus_cereus_Rock3_28__.RAST.CDS.1069 or Bacillus_cereus_Rock3_28__.RAST.CDS.6624 or Bacillus_cereus_Rock3_28__.RAST.CDS.3395 or Bacillus_cereus_Rock3_28__.RAST.CDS.5755 or Bacillus_cereus_Rock3_28__.RAST.CDS.2984

2. 4-Aminobutyraldehyde:nad[c]+ oxidoreductase, EC 1.2.1.3
   4-Aminobutanal + H2O + NADP+ ⇌ 4-Aminobutanoate + 2 H+ + NADPH  (cytosol)
   Genes: Bacillus_cereus_Rock3_28__.RAST.CDS.5881 or Bacillus_cereus_Rock3_28__.RAST.CDS.1069 or Bacillus_cereus_Rock3_28__.RAST.CDS.885 or Bacillus_cereus_Rock3_28__.RAST.CDS.6624 or Bacillus_cereus_Rock3_28__.RAST.CDS.3395 or Bacillus_cereus_Rock3_28__.RAST.CDS.5755 or Bacillus_cereus_Rock3_28__.RAST.CDS.2984

3. Aspartate 1-Decarboxylase, EC 4.1.1.11, 4.1.1.15
   L-aspartate + H+ → beta-alanine + CO2  (cytosol)
   Genes: Bacillus_cereus_Rock3_28__.RAST.CDS.1494

4. Beta-Aminopropion Aldehyde:NAD+ Oxidoreductase
   beta-Aminopropion aldehyde + H2O + NAD+ → beta-alanine + 2 H+ + NADH  (cytosol)
   Genes: Bacillus_cereus_Rock3_28__.RAST.CDS.2984 or Bacillus_cereus_Rock3_28__.RAST.CDS.5755 or Bacillus_cereus_Rock3_28__.RAST.CDS.3395 or Bacillus_cereus_Rock3_28__.RAST.CDS.6624 or Bacillus_cereus_Rock3_28__.RAST.CDS.5881 or Bacillus_cereus_Rock3_28__.RAST.CDS.1069 or Bacillus_cereus_Rock3_28__.RAST.CDS.885

Genes: Bacillus_cereus_Rock3_28__.RAST.CDS.5881, Bacillus_cereus_Rock3_28__.RAST.CDS.885, Bacillus_cereus_Rock3_28__.RAST.CDS.1069, Bacillus_cereus_Rock3_28__.RAST.CDS.6624, Bacillus_cereus_Rock3_28__.RAST.CDS.3395, Bacillus_cereus_Rock3_28__.RAST.CDS.5755, Bacillus_cereus_Rock3_28__.RAST.CDS.2984, Bacillus_cereus_Rock3_28__.RAST.CDS.1494